One subsystem of Gut microbiome atlas model msp_1153, a genome-scale metabolic model of Dialister sp. UBA1703 (metagenomic species pangenome msp_1153): 3 reactions.
The model file names no subsystems; reactions are grouped by the subsystem or pathway that their identifiers have in BiGG, VMH, KEGG or MetaCyc, so a group may be only a fragment of its pathway.

- 2 NADPH + 2 H+ + Trinitrotoluene -> H2O + 2 NADP + 4-Hydroxylamino-2,6-dinitrotoluene in the cytosol. rxn07804 (EC 1.-.-.-), no gene assigned.
- 2 NADH + 2 H+ + Trinitrotoluene -> H2O + 2 NAD + 4-Hydroxylamino-2,6-dinitrotoluene in the cytosol. rxn07807 (EC 1.-.-.-), no gene assigned.
- 2 NADH + 2 H+ + Trinitrotoluene <-> H2O + 2 NAD + 2-Hydroxylamino-4,6-dinitrotoluene in the cytosol. rxn07832 (EC 1.-.-.-), no gene assigned.

Subsystem: Nitrotoluene degradation